Organism: Syncephalis pseudoplumigaleata. Proteins placed by automatic annotation (unreviewed entries).

Sub-pathway: sn-glycerol 3-phosphate from glycerol
Step 1 of 1: glycerol kinase (EC 2.7.1.30). Genes: SYNPS1DRAFT_15561 (A0A4P9YZE6)
  glycerol + ATP = sn-glycerol 3-phosphate + ADP + H(+) [RHEA:21644]

Pathway: glycerol degradation via glycerol kinase pathway (polyol metabolism) in Syncephalis pseudoplumigaleata.
